Polypeptide chain elongation in Paracoccus aminovorans

Class: Protein biosynthesis. Proteins placed by automatic annotation (unreviewed entries).

Other members. Genes: efp (SAMN04488021_11961, A0A1I3B5V4), efp (SAMN04488021_14324, A0A1I3DYP7)
